MapMan bin: Cell cycle organisation > mitosis and meiosis > sister chromatid separation > spindle assembly checkpoint machinery > mitotic checkpoint kinase (MPS1)
Species: Allium sativum
Database: MapMan bin assignment (PLAZA 5.0)
Identifier: 13.3.4.5.6
Parent bin: Cell cycle organisation > mitosis and meiosis > sister chromatid separation > spindle assembly checkpoint machinery

Genes assigned to this bin (2):
- Asa7G02635
- Asa2G00246
